A KEGG organism pathway
Organism: Haemophilus parainfluenzae (Prokaryotes > Bacteria > other Gammaproteobacteria > Haemophilus)
Projected from a reference pathway through KEGG orthologs, so not all of it need apply to this organism.

Genes:
- PARA_17320: UDP-GlcNAc:undecaprenylphosphate GlcNAc-1-phosphate transferase [K02851; EC 2.7.8.33, 2.7.8.35]
- PARA_02820: unnamed protein product [K00640; EC 2.3.1.30]
- PARA_06230: serine acetyltransferase [K00640; EC 2.3.1.30]

This pathway is Exopolysaccharide biosynthesis - Haemophilus parainfluenzae.
KEGG pathway hpr00543
Class: Metabolism > Glycan biosynthesis and metabolism

Extracellular polysaccharides or exopolysaccharides (EPS) are diverse macromolecules synthesized by microorganisms and secreted into the surrounding environment. Major parts of biofilms for bacterial communities are formed by exopolysaccharides, such as colonic acid, alginate, Psl polysaccharide, poly-N-acetyl-glucosamine and vibrio polysaccharide. Other examples of EPSs include amylovoran and stewartan in plant-pathogenic bacteria, as well as industrially used xanthan.
